A KEGG organism pathway
Organism: Procambarus clarkii (red swamp crayfish) (Eukaryotes > Animals > other Arthropods > Crustaceans)
Derived from the reference map by orthology, which does not show that the pathway is active here.

## Reaction sequence 1 (genes listed for only part of it)
(1) D-Glucose 1-phosphate => UDP-glucose. UTP + D-Glucose 1-phosphate <=> Diphosphate + UDP-glucose (R00289, EC 2.7.7.9). Catalysed by UTP--glucose-1-phosphate uridylyltransferase: 123745282.
(2) UDP-glucose => UDP-glucuronate. UDP-glucose + H2O + 2 NAD+ <=> UDP-glucuronate + 2 NADH + 2 H+ (R00286, EC 1.1.1.22). Catalysed by UDPglucose 6-dehydrogenase: sgl (123763983).
(3) UDP-glucuronate <=> beta-D-Glucuronoside. UDP-glucuronate + ROH <=> UDP + beta-D-Glucuronoside (R01383, EC 2.4.1.17). Catalysed by glucuronosyltransferase: 123747873, 123756151, 123758705, 123762219, 123762444, 123764888, 138349533.
(4) beta-D-Glucuronoside => D-Glucuronate. H2O + beta-D-Glucuronoside <=> D-Glucuronate + Alcohol (R01478, EC 3.2.1.31). Catalysed by beta-glucuronidase: 123770071.
(5) D-Glucuronate <=> L-Gulonate. L-Gulonate + NADP+ <=> D-Glucuronate + NADPH + H+ (R01481, EC 1.1.1.2). Catalysed by alcohol dehydrogenase (NADP+): 123747821, 123749832, 123758326, 123758327, 123768500.
(6) L-Gulonate <=> L-Gulono-1,4-lactone. L-Gulono-1,4-lactone + H2O <=> L-Gulonate (R02933, EC 3.1.1.17). Catalysed by gluconolactonase: 123752442, 123771283.
(7) L-Gulono-1,4-lactone => Ascorbate. Reaction R03184 then R00647 or R10053. No gene is listed for this step.

## Reaction sequence 2 (genes listed for only part of it)
(1) myo-Inositol => D-Glucuronate. myo-Inositol + Oxygen <=> D-Glucuronate + H2O (R01184, EC 1.13.99.1). Catalysed by inositol oxygenase: Miox (123765027).
(2) D-Glucuronate <=> D-Glucuronate 1-phosphate. ATP + D-Glucuronate <=> ADP + D-Glucuronate 1-phosphate (R01476, EC 2.7.1.43). Catalysed by glucuronokinase: 123745655.
(3) D-Glucuronate 1-phosphate => UDP-glucuronate. Reaction R01381. No gene is listed for this step.

## Further reactions
* UDP-glucuronate => D-Glucuronate. UDP-glucuronate + H2O <=> UDP + D-Glucuronate (R08615, EC 2.4.1.17). Catalysed by glucuronosyltransferase: 123747873, 123756151, 123758705, 123762219, 123762444, 123764888, 138349533.
* D-Glucuronolactone <=> D-Glucarate. D-Glucuronolactone + NAD+ + 2 H2O <=> D-Glucarate + NADH + H+ (R02957, EC 1.2.1.3). Catalysed by aldehyde dehydrogenase (NAD+): 123747085, 123755962, Aldh (123763709), 138358911; aldehyde dehydrogenase family 9 member A1: 123767126; aldehyde dehydrogenase family 7 member A1: Aldh7A1 (123760306).
* 2,5-Dioxopentanoate <=> 2-Oxoglutarate. 2,5-Dioxopentanoate + NADP+ + H2O <=> 2-Oxoglutarate + NADPH + H+ (R00264, EC 1.2.1.3). Catalysed by aldehyde dehydrogenase (NAD+): 123747085, 123755962, Aldh, 138358911.

The pathway described above: Ascorbate and aldarate metabolism - Procambarus clarkii (red swamp crayfish)
KEGG pathway pcla00053
Class: Metabolism > Carbohydrate metabolism
